Cell division > cytokinesis > cell-plate formation > cell-plate-SNARE assembly protein (SEC11/KEULE)
Beta vulgaris subsp. vulgaris, MapMan bin assignment (MapMan store resource 534)

Identifier: 13.4.2.4
Parent bin: Cell division > cytokinesis > cell-plate formation

Genes assigned to this bin (2):
- bv1_019150_keap
- bv5_101960_gguq
